Coenzyme A biosynthesis in Cohnella lupini

Class: Cofactor biosynthesis. Proteins placed by automatic annotation (unreviewed entries).

Sub-pathway: CoA from (R)-pantothenate
Step 1 of 5: pantothenate kinase (EC 2.7.1.33). Genes: coaX (DFP95_12736, A0A3D9HUA0)
  (R)-pantothenate + ATP = (R)-4'-phosphopantothenate + ADP + H(+) [RHEA:16373]
Step 3 of 5: phosphopantothenoylcysteine decarboxylase (EC 4.1.1.36); phosphopantothenate--cysteine ligase (CTP) (EC 6.3.2.5). Genes: coaBC (DFP95_101407, A0A3D9IW27)
  N-[(R)-4-phosphopantothenoyl]-L-cysteine + H(+) = (R)-4'-phosphopantetheine + CO2 [RHEA:16793]
  (R)-4'-phosphopantothenate + L-cysteine + CTP = N-[(R)-4-phosphopantothenoyl]-L-cysteine + CMP + diphosphate + H(+) [RHEA:19397]
Step 4 of 5: pantetheine-phosphate adenylyltransferase (EC 2.7.7.3). Genes: coaD (DFP95_101455, A0A3D9IWI2)
  (R)-4'-phosphopantetheine + ATP + H(+) = 3'-dephospho-CoA + diphosphate [RHEA:19801]
Step 5 of 5: dephospho-CoA kinase (EC 2.7.1.24). Genes: coaE (DFP95_1139, A0A3D9I5S9)
  3'-dephospho-CoA + ATP = ADP + CoA + H(+) [RHEA:18245]
